Pathway: D-Amino acid metabolism - Staphylococcus lloydii
KEGG pathway sllo00470
Organism: Staphylococcus lloydii (Prokaryotes > Bacteria > Bacilli > Staphylococcus)
The steps and any description are KEGG's general ones. This genome's genes are matched to them by orthology.
Class: Metabolism > Metabolism of other amino acids

## Staphylopine biosynthesis, L-histidine => staphylopine (module M00949, complete in this genome)
1) L-Histidine <=> D-Histidine (R12313, EC 5.1.1.24). Catalysed by histidine racemase: cntK (ISP08_00440).
2) D-Histidine => (2S)-2-Amino-4-{[(1R)-1-carboxy-2-(1H-imidazol-4-yl)ethyl]amino}butanoate. S-Adenosyl-L-methionine + D-Histidine <=> (2S)-2-Amino-4-{[(1R)-1-carboxy-2-(1H-imidazol-4-yl)ethyl]amino}butanoate + 5'-Methylthioadenosine (R12341, EC 2.5.1.152). Catalysed by histidine 2-aminobutanoyltransferase: cntL (ISP08_00445).
3) (2S)-2-Amino-4-{[(1R)-1-carboxy-2-(1H-imidazol-4-yl)ethyl]amino}butanoate => Staphylopine. Staphylopine + NADP+ + H2O <=> (2S)-2-Amino-4-{[(1R)-1-carboxy-2-(1H-imidazol-4-yl)ethyl]amino}butanoate + Pyruvate + NADPH + H+ (R12237, EC 1.5.1.52). Catalysed by staphylopine/pseudopaline/yersinopine dehydrogenase: cntM (ISP08_00450).

## Further reactions
  D-Ornithine <=> 5-Amino-2-oxopentanoic acid. D-Ornithine + 2-Oxo acid <=> 5-Amino-2-oxopentanoic acid + D-Amino acid (R02459, EC 2.6.1.21). Catalysed by D-alanine transaminase: dat (ISP08_05525).
  D-Arginine <=> 5-Guanidino-2-oxopentanoate. D-Arginine + 2-Oxo acid <=> 5-Guanidino-2-oxopentanoate + D-Amino acid (R02924, EC 2.6.1.21). Catalysed by D-alanine transaminase: dat.
  L-Alanine <=> D-Alanine (R00401, EC 5.1.1.1). Catalysed by alanine racemase: alr (ISP08_04250), ISP08_07155.
  D-Alanine <=> Pyruvate. D-Alanine + 2-Oxoglutarate <=> Pyruvate + D-Glutamate (R01148, EC 2.6.1.21). Catalysed by D-alanine transaminase: dat.
  D-Alanine => D-Alanyl-D-alanine. ATP + 2 D-Alanine <=> ADP + Orthophosphate + D-Alanyl-D-alanine (R01150, EC 6.3.2.4). Catalysed by D-alanine-D-alanine ligase: ISP08_04215.
  D-Alanine <=> Pyruvate. D-Amino acid + Pyruvate <=> 2-Oxo acid + D-Alanine (R01344, EC 2.6.1.21). Catalysed by D-alanine transaminase: dat.
  D-Alanine => O-D-Alanyl-poly(ribitol phosphate). ATP + D-Alanine + Poly(ribitol phosphate) <=> AMP + Diphosphate + O-D-Alanyl-poly(ribitol phosphate) (R02718, EC 6.1.1.13). Catalysed by D-alanine--poly(phosphoribitol) ligase subunit 1: dltA (ISP08_09260); D-alanine--poly(phosphoribitol) ligase subunit 2: dltC (ISP08_09250).
  D-Glutamine => D-Glutamate. D-Glutamine + H2O <=> D-Glutamate + Ammonia (R01579, EC 3.5.1.2). Catalysed by phosphoribosylformylglycinamidine synthase subunit PurQ / glutaminase: purQ (ISP08_08665).
  D-Glutamate => UDP-N-acetylmuramoyl-L-alanyl-D-glutamate. ATP + UDP-N-acetylmuramoyl-L-alanine + D-Glutamate <=> ADP + Orthophosphate + UDP-N-acetylmuramoyl-L-alanyl-D-glutamate (R02783, EC 6.3.2.9). Catalysed by UDP-N-acetylmuramoylalanine--D-glutamate ligase: ISP08_08205.
  L-Glutamate <=> D-Glutamate (R00260, EC 5.1.1.3). Catalysed by glutamate racemase: racE (ISP08_08300).
  L-Ornithine <=> D-Ornithine (R00672, EC 5.1.1.12). Catalysed by ornithine racemase: ISP08_03710.
  D-Phenylalanine <=> Phenylpyruvate. D-Phenylalanine + 2-Oxoglutarate <=> Phenylpyruvate + D-Glutamate (R01582, EC 2.6.1.21). Catalysed by D-alanine transaminase: dat.
  meso-2,6-Diaminoheptanedioate => L-Lysine. meso-2,6-Diaminoheptanedioate <=> L-Lysine + CO2 (R00451, EC 4.1.1.20). Catalysed by diaminopimelate decarboxylase: lysA (ISP08_07150).
  D-Lysine => 6-Amino-2-oxohexanoate. D-Lysine + 2-Oxo acid <=> 6-Amino-2-oxohexanoate + D-Amino acid (R02851, EC 2.6.1.21). Catalysed by D-alanine transaminase: dat.
  Pseudopaline + NADP+ + H2O <=> N-[(3S)-3-Amino-3-carboxypropyl]-L-histidine + 2-Oxoglutarate + NADPH + H+ (R13703). Catalysed by staphylopine/pseudopaline/yersinopine dehydrogenase: cntM.

## Modules complete in this genome
  Staphylopine biosynthesis, L-histidine => staphylopine (M00949)
